One subsystem of EMBL GEMs Flavobacterium gilvum EM1308, a genome-scale metabolic model of Flavobacterium gilvum EM1308: 6 reactions and 6 genes.
The model file names no subsystems; reactions are grouped by the subsystem or pathway that their identifiers have in BiGG, VMH, KEGG or MetaCyc, so a group may be only a fragment of its pathway.

1. Acetate kinase, EC 2.7.2.15
   Acetate + ATP ⇌ Acetyl phosphate + ADP  (cytosol)
   Genes: WP_035634913.1

2. Phosphotransacetylase, EC 2.3.1.8
   Acetyl-CoA + Phosphate ⇌ Acetyl phosphate + CoA  (cytosol)
   Genes: WP_035635023.1

3. Acetyl-CoA synthetase, EC 6.2.1.1
   Acetate + ATP + CoA → Acetyl-CoA + AMP + Diphosphate  (cytosol)
   Genes: WP_035641196.1

4. Aldose reductase (acetol)
   Acetol + H+ + NADPH → (S)-Propane-1,2-diol + NADP+  (cytosol)

5. (S)-Malate:(acceptor) oxidoreductase, EC 1.1.5.4
   FAD + L-Malate → FADH2 + Oxaloacetate  (cytosol)
   Genes: WP_035640366.1

6. Pyruvate formate lyase, EC 2.3.1.54
   CoA + Pyruvate → Acetyl-CoA + Formate  (cytosol)
   Genes: WP_035641280.1 or (WP_035641280.1 and WP_051877930.1)

Genes: WP_035634913.1, WP_035641196.1, WP_035640366.1, WP_035641280.1, WP_051877930.1, WP_035635023.1

Subsystem: Pyruvate metabolism